# Protein biosynthesis > ribosome biogenesis > large ribosomal subunit (LSU) > LSU proteome > component RPL19

Organism: Elaeis guineensis
Source: MapMan bin assignment (PLAZA 5.0)

Genes assigned to this bin (3):
- p5.00_sc00009_p0068
- p5.00_sc00070_p0053
- p5.00_sc00102_p0015

Identifier: 17.1.2.1.20
Parent bin: Protein biosynthesis > ribosome biogenesis > large ribosomal subunit (LSU) > LSU proteome
